Organism: Melipona quadrifasciata. Proteins placed by automatic annotation (unreviewed entries).

Other members. Genes: WN51_12946 (A0A0M9ACH3)

Pathway: GMP biosynthesis (purine metabolism) in Melipona quadrifasciata.
